A KEGG organism pathway
Organism: Cohnella candida (Prokaryotes > Bacteria > Bacilli > Cohnella)
Projected from a reference pathway through KEGG orthologs, so not all of it need apply to this organism.

## Genes
EAV92_15770: long-chain fatty acid--CoA ligase [K01897; EC 6.2.1.3]
EAV92_02050: NADP-dependent isocitrate dehydrogenase [K00031; EC 1.1.1.42]
EAV92_18080: catalase [K03781; EC 1.11.1.6]
EAV92_19310: superoxide dismutase [K04565; EC 1.15.1.1]
EAV92_23770: superoxide dismutase [K04564; EC 1.15.1.1]
EAV92_23825: DUF2935 domain-containing protein [K04564; EC 1.15.1.1]

This pathway is Peroxisome - Cohnella candida.
KEGG pathway coh04146
Class: Cellular Processes > Transport and catabolism
